MapMan bin: Amino acid metabolism > glutamate group amino acid biosynthesis > glutamate-derived amino acids > ornithine biosynthesis > N-acetylglutamate synthase *(NAGS)
Species: Solanum tuberosum
Database: MapMan bin assignment (Mercator4 v7, UniTato)
Identifier: 4.1.1.1.1
Parent bin: Amino acid metabolism > glutamate group amino acid biosynthesis > glutamate-derived amino acids > ornithine biosynthesis

Genes assigned to this bin (2):
- Soltu.DM.02G027580
- Soltu.DM.03G005400
